Organism: Pontibrevibacter nitratireducens ALG8, genome GCF_011290545.1 (Alphaproteobacteria); 11 of 12 orthologous groups of one pathway present.

- MetL1, Aspartate kinase (COG0527; EC 2.7.2.4): G8E03_RS03480 (WP_166188715.1, 487 aa), G8E03_RS04075 (WP_166188955.1, 416 aa)
  L-aspartate + ATP = 4-phospho-L-aspartate + ADP
- Asd, Aspartate-semialdehyde dehydrogenase (COG0136; EC 1.2.1.11): G8E03_RS01310 (WP_166187749.1, 340 aa)
  L-aspartate 4-semialdehyde + phosphate + NADP(+) = 4-phospho-L-aspartate + NADPH + H(+)
- DapA, 4-hydroxy-tetrahydrodipicolinate synthase (COG0329; EC 4.3.3.7): G8E03_RS04520 (WP_166189135.1, 292 aa), G8E03_RS13220 (WP_166192774.1, 294 aa)
  L-aspartate 4-semialdehyde + pyruvate = (2S,4S)-4-hydroxy-2,3,4,5-tetrahydrodipicolinate + H2O + H(+)
- DapB, 4-hydroxy-tetrahydrodipicolinate reductase (COG0289; EC 1.17.1.8): G8E03_RS04585 (WP_166189164.1, 267 aa)
  (1) (S)-2,3,4,5-tetrahydrodipicolinate + NAD(+) + H2O = (2S,4S)-4-hydroxy-2,3,4,5-tetrahydrodipicolinate + NADH + H(+). (2) (S)-2,3,4,5-tetrahydrodipicolinate + NADP(+) + H2O = (2S,4S)-4-hydroxy-2,3,4,5-tetrahydrodipicolinate + NADPH + H(+)
- DapD, Tetrahydrodipicolinate N-succinyltransferase (COG2171; EC 2.3.1.117): G8E03_RS09230 (WP_166190927.1, 273 aa)
  (S)-2,3,4,5-tetrahydrodipicolinate + succinyl-CoA + H2O = (S)-2-succinylamino-6-oxoheptanedioate + CoA
- AbgB, N-acetyldiaminopimelate deacetylase (COG1473; EC 3.5.1.47): G8E03_RS10340 (WP_166191332.1, 388 aa)
  N-acetyl-(2S,6S)-2,6-diaminopimelate + H2O = (2S,6S)-2,6-diaminopimelate + acetate
- DapF, Diaminopimelate epimerase (COG0253; EC 5.1.1.7): G8E03_RS11185 (WP_166194144.1, 270 aa)
  (2S,6S)-2,6-diaminopimelate = meso-2,6-diaminopimelate
- LysA, Diaminopimelate decarboxylase (COG0019; EC 4.1.1.20): G8E03_RS06175 (WP_166189811.1, 425 aa), G8E03_RS07585 (WP_166190337.1, 364 aa), G8E03_RS14565 (WP_205793152.1, 398 aa)
  meso-2,6-diaminopimelate + H(+) = L-lysine + CO2
- ARO8, 2-aminoadipate aminotransferase (COG1167; EC 2.6.1.39): G8E03_RS09365 (WP_166190975.1, 468 aa)
  L-2-aminoadipate + 2-oxoglutarate = 2-oxoadipate + L-glutamate
- LysX, LysW-2-aminoadipate ligase (COG0189; EC 6.3.2.43): G8E03_RS00905 (WP_166187574.1, 314 aa), G8E03_RS08925 (WP_166190811.1, 301 aa)
  [amino-group carrier protein]-C-terminal-L-glutamate + L-2-aminoadipate + ATP = [amino-group carrier protein]-C-terminal-N-(1,4-dicarboxybutan-1-yl)-L-glutamine + ADP + phosphate + H(+)
- Saccharopine reductase, EC 1.5.1.10 (COG1748): G8E03_RS07590 (WP_166190339.1, 412 aa)
Not found in this genome: Lys2b (COG3320)

Pathway or system: Lysine biosynthesis.
